NAD(+) biosynthesis in Archaeoglobus profundus DSM 5631

Class: Cofactor biosynthesis. Proteins placed by automatic annotation (unreviewed entries).

Sub-pathway: NAD(+) from deamido-NAD(+) (ammonia route)
Step 1 of 1: NAD(+) synthase (EC 6.3.1.5). Genes: Arcpr_1468 (D2REH1)
  deamido-NAD(+) + NH4(+) + ATP = AMP + diphosphate + NAD(+) + H(+) [RHEA:21188]

Sub-pathway: NAD(+) from nicotinamide D-ribonucleotide
Step 1 of 1: nicotinamide-nucleotide adenylyltransferase (EC 2.7.7.1). Genes: Arcpr_1425 (D2REC9)
  beta-nicotinamide D-ribonucleotide + ATP + H(+) = diphosphate + NAD(+) [RHEA:21360]

Sub-pathway: nicotinate D-ribonucleotide from nicotinate
Step 1 of 1: nicotinate phosphoribosyltransferase (EC 6.3.4.21). Genes: Arcpr_0018 (D2RFM1)
  5-phospho-alpha-D-ribose 1-diphosphate + nicotinate + ATP + H2O = nicotinate beta-D-ribonucleotide + ADP + phosphate + diphosphate [RHEA:36163]
